# Biotin metabolism - Sutcliffiella cohnii
KEGG pathway bcoh00780
Organism: Sutcliffiella cohnii (Prokaryotes > Bacteria > Bacilli > Sutcliffiella)
Derived from the reference map by orthology, which does not show that the pathway is active here.
Only part of this genome's gene assignments is listed here.
Class: Metabolism > Metabolism of cofactors and vitamins

Pimeloyl-ACP biosynthesis, BioC-BioH pathway, malonyl-ACP => pimeloyl-ACP (module M00572, partly present)
1) Malonyl-[acyl-carrier protein] => Malonyl-[acp] methyl ester. Reaction R09543.
2) Malonyl-[acp] methyl ester => 3-Ketoglutaryl-[acp] methyl ester. Malonyl-[acp] methyl ester + Malonyl-[acyl-carrier protein] <=> 3-Ketoglutaryl-[acp] methyl ester + CO2 + Acyl-carrier protein (R10115, EC 2.3.1.179). Catalysed by 3-oxoacyl-[acyl-carrier-protein] synthase II: BC6307_04480.
3) 3-Ketoglutaryl-[acp] methyl ester => 3-Hydroxyglutaryl-[acp] methyl ester. 3-Ketoglutaryl-[acp] methyl ester + NADPH + H+ <=> 3-Hydroxyglutaryl-[acp] methyl ester + NADP+ (R10116, EC 1.1.1.100). Catalysed by 3-oxoacyl-[acyl-carrier protein] reductase: BC6307_06010.
4) 3-Hydroxyglutaryl-[acp] methyl ester => Enoylglutaryl-[acp] methyl ester. Reaction R10117.
5) Enoylglutaryl-[acp] methyl ester => Glutaryl-[acp] methyl ester. Enoylglutaryl-[acp] methyl ester + NADPH + H+ <=> Glutaryl-[acp] methyl ester + NADP+ (R10118, EC 1.3.1.10). Catalysed by enoyl-[acyl-carrier protein] reductase I: BC6307_04050.
6) Glutaryl-[acp] methyl ester => 3-Ketopimeloyl-[acp] methyl ester. Glutaryl-[acp] methyl ester + Malonyl-[acyl-carrier protein] <=> 3-Ketopimeloyl-[acp] methyl ester + CO2 + Acyl-carrier protein (R10119, EC 2.3.1.179). Catalysed by 3-oxoacyl-[acyl-carrier-protein] synthase II: BC6307_04480.
7) 3-Ketopimeloyl-[acp] methyl ester => 3-Hydroxypimeloyl-[acp] methyl ester. 3-Ketopimeloyl-[acp] methyl ester + NADPH + H+ <=> 3-Hydroxypimeloyl-[acp] methyl ester + NADP+ (R10120, EC 1.1.1.100). Catalysed by 3-oxoacyl-[acyl-carrier protein] reductase: BC6307_06010.
8) 3-Hydroxypimeloyl-[acp] methyl ester => Enoylpimeloyl-[acp] methyl ester. Reaction R10121.
9) Enoylpimeloyl-[acp] methyl ester => Pimeloyl-[acyl-carrier protein] methyl ester. Enoylpimeloyl-[acp] methyl ester + NADPH + H+ <=> Pimeloyl-[acyl-carrier protein] methyl ester + NADP+ (R10122, EC 1.3.1.10). Catalysed by enoyl-[acyl-carrier protein] reductase I: BC6307_04050.
10) Pimeloyl-[acyl-carrier protein] methyl ester => Pimeloyl-[acyl-carrier protein]. Reaction R09725.

Further reactions
- 8-Amino-7-oxononanoate => 7,8-Diaminononanoate. S-Adenosyl-L-methionine + 8-Amino-7-oxononanoate <=> S-Adenosyl-4-methylthio-2-oxobutanoate + 7,8-Diaminononanoate (R03231, EC 2.6.1.62). Catalysed by adenosylmethionine---8-amino-7-oxononanoate aminotransferase: BC6307_20660.
- Dethiobiotin => Biotin. Dethiobiotin + Sulfur donor + 2 S-Adenosyl-L-methionine + 2 e- + 2 H+ <=> Biotin + 2 L-Methionine + 2 5'-Deoxyadenosine (R01078, EC 2.8.1.6). Catalysed by biotin synthase: BC6307_24080.
